Lysine biosynthesis in Lewinella cohaerens DSM 23179
Subsystem of EMBL GEMs Lewinella cohaerens DSM 23179, a genome-scale metabolic model of Lewinella cohaerens DSM 23179. It holds 3 reactions and 2 genes.
The model file names no subsystems; reactions are grouped by the subsystem or pathway that their identifiers have in BiGG, VMH, KEGG or MetaCyc, so a group may be only a fragment of its pathway.

1. L-2,3,4,5-tetrahydrodipicolinate N2-acetyltransferase (THPAT), EC 2.3.1.89
   Acetyl-CoA + H2O + 2,3,4,5-Tetrahydrodipicolinate → CoA + N-Acetyl-L-2-amino-6-oxopimelate  (cytosol)
   Genes: WP_083937357.1

2. E N-acetyl-L,L-diaminopimelate aminotransferase (ADAPAT), EC 2.6.1.-
   L-Glutamate + N-Acetyl-L-2-amino-6-oxopimelate ⇌ 2-Oxoglutarate + N6-Acetyl-LL-2,6-diaminoheptanedioate  (cytosol)
   Genes: WP_020537283.1

3. N-acetyl-L,L-diaminopimelate deacetylase (DAPDA), EC 3.5.1.47
   H2O + N6-Acetyl-LL-2,6-diaminoheptanedioate ⇌ LL-2,6-Diaminoheptanedioate + Acetate  (cytosol)

Genes: WP_020537283.1, WP_083937357.1